Organism: Spirodela polyrhiza
Source: MapMan bin assignment (MapMan store resource 545)

Genes assigned to this bin (1):
- spipo5g0018100

MapMan bin: Lipid metabolism > fatty acid metabolism > mitochondrial fatty acid synthase (mtFAS) system > ketoacyl-ACP synthase (mtKAS)
Identifier: 5.1.5.5
Parent bin: Lipid metabolism > fatty acid metabolism > mitochondrial fatty acid synthase (mtFAS) system
